ASIC3: predicted functional interactions
Reactome functional interaction network. Organism: Homo sapiens.

ASIC3 has a predicted functional interaction (classifier score) with ASIC2 (0.92).